Organism: Thermotomaculum hydrothermale. Proteins placed by automatic annotation (unreviewed entries).

Sub-pathway: 2-hydroxy-3-oxobutyl phosphate from D-ribulose 5-phosphate
Step 1 of 1: 3,4-dihydroxy-2-butanone-4-phosphate synthase (EC 4.1.99.12); GTP cyclohydrolase II (EC 3.5.4.25). Genes: ribBA (TTHT_0836, A0A7R6PZ84)
  D-ribulose 5-phosphate = (2S)-2-hydroxy-3-oxobutyl phosphate + formate + H(+) [RHEA:18457]
  GTP + 4 H2O = 2,5-diamino-6-hydroxy-4-(5-phosphoribosylamino)-pyrimidine + formate + 2 phosphate + 3 H(+) [RHEA:23704]

Sub-pathway: 5-amino-6-(D-ribitylamino)uracil from GTP
Step 2 of 4: diaminohydroxyphosphoribosylaminopyrimidine deaminase (EC 3.5.4.26); 5-amino-6-(5-phosphoribosylamino)uracil reductase (EC 1.1.1.193). Genes: ribD (TTHT_0833, A0A7R6PTK1)
  2,5-diamino-6-hydroxy-4-(5-phosphoribosylamino)-pyrimidine + H2O + H(+) = 5-amino-6-(5-phospho-D-ribosylamino)uracil + NH4(+) [RHEA:21868]
  5-amino-6-(5-phospho-D-ribitylamino)uracil + NADP(+) = 5-amino-6-(5-phospho-D-ribosylamino)uracil + NADPH + H(+) [RHEA:17845]

Sub-pathway: riboflavin from 2-hydroxy-3-oxobutyl phosphate and 5-amino-6-(D-ribitylamino)uracil
Step 1 of 2: 6,7-dimethyl-8-ribityllumazine synthase (EC 2.5.1.78). Genes: ribH (TTHT_0837, A0A7R6SY52)
  (2S)-2-hydroxy-3-oxobutyl phosphate + 5-amino-6-(D-ribitylamino)uracil = 6,7-dimethyl-8-(1-D-ribityl)lumazine + phosphate + 2 H2O + H(+) [RHEA:26152]

Pathway: riboflavin biosynthesis (cofactor biosynthesis) in Thermotomaculum hydrothermale.
